Menaquinone biosynthesis in [Bacillus] selenitireducens MLS10

Class: Quinol/quinone metabolism. Proteins placed by automatic annotation (unreviewed entries).

Sub-pathway: menaquinol from 1,4-dihydroxy-2-naphthoate
Step 2 of 2: demethylmenaquinone methyltransferase (EC 2.1.1.163). Genes: menG (Bsel_2135, D6XVA1)
  a 2-demethylmenaquinol + S-adenosyl-L-methionine = a menaquinol + S-adenosyl-L-homocysteine + H(+) [RHEA:42640]

Not placed at a step:
Member: futalosine hydrolase (EC 3.2.2.26). Genes: mqnB (Bsel_0478, D6XXF9)
  futalosine + H2O = dehypoxanthine futalosine + hypoxanthine [RHEA:25904]
Member: aminodeoxyfutalosine synthase (EC 2.5.1.120). Genes: mqnE (Bsel_1178, D6Y188)
  3-[(1-carboxyvinyl)-oxy]benzoate + S-adenosyl-L-methionine + H2O = 6-amino-6-deoxyfutalosine + hydrogencarbonate + L-methionine + H(+) [RHEA:33075]
Member: cyclic dehypoxanthinyl futalosine synthase (EC 1.21.98.1). Genes: mqnC (Bsel_1367, D6XSU3)
  dehypoxanthine futalosine + S-adenosyl-L-methionine = cyclic dehypoxanthinylfutalosinate + 5'-deoxyadenosine + L-methionine + H(+) [RHEA:33083]
Member: 5,8-dihydroxy-2-naphthoate synthase (EC 4.1.99.29). Genes: mqnD (Bsel_0479, D6XXG0)
  cyclic dehypoxanthinylfutalosinate = 1,4-dihydroxy-6-naphthoate + dihydroxyacetone [RHEA:33087]
Member: chorismate dehydratase (EC 4.2.1.151). Genes: mqnA (Bsel_2133, D6XV99)
  chorismate = 3-[(1-carboxyvinyl)-oxy]benzoate + H2O [RHEA:40051]
